LPS core biosynthesis in Caulobacter radicis

Class: Bacterial outer membrane biogenesis. Proteins placed by automatic annotation (unreviewed entries).

Member: D-glycero-beta-D-manno-heptose-7-phosphate kinase (EC 2.7.1.167); D-glycero-beta-D-manno-heptose 1-phosphate adenylyltransferase (EC 2.7.7.70). Genes: hldE (DDF65_20790, A0A2T9J1T3)
  D-glycero-beta-D-manno-heptose 7-phosphate + ATP = D-glycero-beta-D-manno-heptose 1,7-bisphosphate + ADP + H(+) [RHEA:27473]
  D-glycero-beta-D-manno-heptose 1-phosphate + ATP + H(+) = ADP-D-glycero-beta-D-manno-heptose + diphosphate [RHEA:27465]
Member: lipid IVA 3-deoxy-D-manno-octulosonic acid transferase (EC 2.4.99.12). Genes: DDF65_21650 (A0A2T9IZU3)
  lipid IVA (E. coli) + CMP-3-deoxy-beta-D-manno-octulosonate = alpha-Kdo-(2->6)-lipid IVA (E. coli) + CMP + H(+) [RHEA:28066]
